1,4-dihydroxy-2-naphthoate biosynthesis in Melghirimyces thermohalophilus

Class: Quinol/quinone metabolism. Proteins placed by automatic annotation (unreviewed entries).

Sub-pathway: 1,4-dihydroxy-2-naphthoate from chorismate
Step 1 of 7: isochorismate synthase (EC 5.4.4.2). Genes: menF (SAMN04488112_107162, A0A1G6LCC3)
  chorismate = isochorismate [RHEA:18985]
Step 2 of 7: 2-succinyl-5-enolpyruvyl-6-hydroxy-3-cyclohexene-1-carboxylic-acid synthase (EC 2.2.1.9). Genes: menD (SAMN04488112_107163, A0A1G6LCK2)
  isochorismate + 2-oxoglutarate + H(+) = 5-enolpyruvoyl-6-hydroxy-2-succinyl-cyclohex-3-ene-1-carboxylate + CO2 [RHEA:25593]
Step 3 of 7: 2-succinyl-6-hydroxy-2,4-cyclohexadiene-1-carboxylate synthase (EC 4.2.99.20). Genes: menH (SAMN04488112_107164, A0A1G6LDP2)
  5-enolpyruvoyl-6-hydroxy-2-succinyl-cyclohex-3-ene-1-carboxylate = (1R,6R)-6-hydroxy-2-succinyl-cyclohexa-2,4-diene-1-carboxylate + pyruvate [RHEA:25597]
Step 4 of 7: o-succinylbenzoate synthase (EC 4.2.1.113). Genes: menC (SAMN04488112_107170, A0A1G6LD00)
  (1R,6R)-6-hydroxy-2-succinyl-cyclohexa-2,4-diene-1-carboxylate = 2-succinylbenzoate + H2O [RHEA:10196]
Step 5 of 7: o-succinylbenzoate--CoA ligase (EC 6.2.1.26). Genes: menE (SAMN04488112_107169, A0A1G6LCJ8)
  2-succinylbenzoate + ATP + CoA = 2-succinylbenzoyl-CoA + AMP + diphosphate [RHEA:17009]
Step 6 of 7: 1,4-dihydroxy-2-naphthoyl-CoA synthase (EC 4.1.3.36). Genes: menB (SAMN04488112_107165, A0A1G6LDS6)
  2-succinylbenzoyl-CoA + H(+) = 1,4-dihydroxy-2-naphthoyl-CoA + H2O [RHEA:26562]
